A KEGG organism pathway
Organism: Pseudomonas beijingensis (Prokaryotes > Bacteria > other Gammaproteobacteria > Pseudomonas)
The steps and any description are KEGG's general ones. This genome's genes are matched to them by orthology.
Only part of this genome's gene assignments is listed here.

## Reactions
  Homogentisate => 4-Maleylacetoacetate. Homogentisate + Oxygen <=> 4-Maleylacetoacetate (R02519, EC 1.13.11.5). Catalysed by homogentisate 1,2-dioxygenase: hmgA (PSH84_01355).
  4-Maleylacetoacetate <=> 4-Fumarylacetoacetate (R03181, EC 5.2.1.2). Catalysed by maleylacetoacetate isomerase: maiA (PSH84_01365).
  4-Fumarylacetoacetate => Fumarate + Acetoacetate. Acetoacetate + Fumarate <=> 4-Fumarylacetoacetate + H2O (R01364, EC 3.7.1.2). Catalysed by fumarylacetoacetase: fahA (PSH84_01360).
  Acrylic acid => Propenoyl-CoA. Acetyl-CoA + Acrylic acid <=> Acetate + Propenoyl-CoA (R05509, EC 2.8.3.12). Catalysed by glutaconate CoA-transferase, subunit B: PSH84_11315.
  Acrylamide => Acrylic acid. Acrylic acid + Ammonia <=> Acrylamide + H2O (R05551, EC 3.5.1.4). Catalysed by amidase: PSH84_21305.
  2-Phenylacetamide => Phenylacetic acid. 2-Phenylacetamide + H2O <=> Phenylacetic acid + Ammonia (R02540, EC 3.5.1.4). Catalysed by amidase: PSH84_21305.

Name of this pathway: Styrene degradation - Pseudomonas beijingensis
KEGG pathway pbej00643
Class: Metabolism > Xenobiotics biodegradation and metabolism
